Pathway: Carbon fixation pathways in prokaryotes - Usitatibacter palustris
KEGG pathway upl00720
Organism: Usitatibacter palustris (Prokaryotes > Bacteria > Betaproteobacteria > Usitatibacter)
The steps and any description are KEGG's general ones. This genome's genes are matched to them by orthology.
Class: Metabolism > Energy metabolism

[Reductive citrate cycle (Arnon-Buchanan cycle) (module M00173, partly present)]
1) Acetyl-CoA => Pyruvate. 2 Reduced ferredoxin + Acetyl-CoA + CO2 + 2 H+ <=> 2 Oxidized ferredoxin + Pyruvate + CoA (R01196, EC 1.2.7.1, 1.2.7.11). Catalysed by pyruvate ferredoxin oxidoreductase alpha subunit: porA (DSM104440_00991); pyruvate ferredoxin oxidoreductase beta subunit: DSM104440_00992; pyruvate ferredoxin oxidoreductase gamma subunit: padE (DSM104440_00990); 2-oxoglutarate/2-oxoacid ferredoxin oxidoreductase subunit alpha: korA (DSM104440_01859); 2-oxoglutarate/2-oxoacid ferredoxin oxidoreductase subunit beta: DSM104440_01860.
2) Pyruvate => Phosphoenolpyruvate. ATP + Pyruvate + H2O <=> AMP + Phosphoenolpyruvate + Orthophosphate (R00199, EC 2.7.9.2). Catalysed by pyruvate, water dikinase: DSM104440_00960.
3) Phosphoenolpyruvate => Oxaloacetate. Orthophosphate + Oxaloacetate <=> H2O + Phosphoenolpyruvate + CO2 (R00345, EC 4.1.1.31). Catalysed by phosphoenolpyruvate carboxylase: ppc (DSM104440_03774).
4) Oxaloacetate => (S)-Malate. (S)-Malate + NAD+ <=> Oxaloacetate + NADH + H+ (R00342, EC 1.1.1.37). Catalysed by malate dehydrogenase: mdh_2 (DSM104440_01680).
5) (S)-Malate <=> Fumarate. (S)-Malate <=> Fumarate + H2O (R01082, EC 4.2.1.2). Catalysed by fumarate hydratase, class I: fumA (DSM104440_01213); fumarate hydratase subunit alpha: ttdA (DSM104440_03453); fumarate hydratase, class II: fumC (DSM104440_01962).
6) Fumarate <=> Succinate. Quinone + Succinate <=> Hydroquinone + Fumarate (R02164, EC 1.3.5.1). Catalysed by succinate dehydrogenase flavoprotein subunit: frdA_1 (DSM104440_00988); succinate dehydrogenase flavoprotein subunit: sdhA (DSM104440_01709); succinate dehydrogenase iron-sulfur subunit: sdhB (DSM104440_01710); succinate dehydrogenase cytochrome b subunit: sdhC (DSM104440_01707); succinate dehydrogenase membrane anchor subunit: sdhD (DSM104440_01708); succinate dehydrogenase flavoprotein subunit: frdA_2 (DSM104440_03445); succinate dehydrogenase iron-sulfur subunit: frdB_2 (DSM104440_03457); succinate dehydrogenase subunit C: DSM104440_03456; succinate dehydrogenase subunit D: DSM104440_03455; succinate dehydrogenase iron-sulfur subunit: frdB_1 (DSM104440_00987); succinate dehydrogenase subunit C: frdC (DSM104440_00989).
7) Succinate => Succinyl-CoA. ATP + Succinate + CoA <=> ADP + Orthophosphate + Succinyl-CoA (R00405, EC 6.2.1.5). Catalysed by succinyl-CoA synthetase alpha subunit: sucD (DSM104440_03055); succinyl-CoA synthetase beta subunit: sucC (DSM104440_03056).
8) Succinyl-CoA => 2-Oxoglutarate. 2 Reduced ferredoxin + Succinyl-CoA + CO2 + 2 H+ <=> 2 Oxidized ferredoxin + 2-Oxoglutarate + CoA (R01197, EC 1.2.7.11, 1.2.7.3). Catalysed by 2-oxoglutarate/2-oxoacid ferredoxin oxidoreductase subunit alpha: korA; 2-oxoglutarate/2-oxoacid ferredoxin oxidoreductase subunit beta: DSM104440_01860.
9) 2-Oxoglutarate => Isocitrate. Isocitrate + NADP+ <=> 2-Oxoglutarate + CO2 + NADPH + H+ (R00267, EC 1.1.1.42). Catalysed by isocitrate dehydrogenase: icd (DSM104440_01248).
10) Isocitrate => cis-Aconitate. Isocitrate <=> cis-Aconitate + H2O (R01900, EC 4.2.1.3). Catalysed by aconitate hydratase A / 2-methylisocitrate dehydratase: citB (DSM104440_01697).
11) cis-Aconitate => Citrate. Citrate <=> cis-Aconitate + H2O (R01325, EC 4.2.1.3). Catalysed by aconitate hydratase A / 2-methylisocitrate dehydratase: citB.
12) Citrate => (3S)-Citryl-CoA. Reaction R01322. No gene is listed for this step.
13) (3S)-Citryl-CoA => Oxaloacetate + Acetyl-CoA. Reaction R00354. No gene is listed for this step.

[Further reactions]
- Acetyl-CoA => Malonyl-CoA. ATP + Acetyl-CoA + HCO3- <=> ADP + Orthophosphate + Malonyl-CoA (R00742, EC 6.4.1.2). Catalysed by acetyl-CoA carboxylase, biotin carboxylase subunit: accC (DSM104440_03742); acetyl-CoA carboxylase carboxyl transferase subunit alpha: accA (DSM104440_02535); acetyl-CoA carboxylase carboxyl transferase subunit beta: accD (DSM104440_01490); acetyl-CoA carboxylase biotin carboxyl carrier protein: accB (DSM104440_03741).
- L-erythro-3-Methylmalyl-CoA => 2-Methylfumaryl-CoA. L-erythro-3-Methylmalyl-CoA <=> 2-Methylfumaryl-CoA + H2O (R05076, EC 4.2.1.148). Catalysed by 2-methylfumaryl-CoA hydratase: mch (DSM104440_01704).
- Acetoacetyl-CoA => Acetyl-CoA. 2 Acetyl-CoA <=> CoA + Acetoacetyl-CoA (R00238, EC 2.3.1.9). Catalysed by acetyl-CoA C-acetyltransferase: fadI (DSM104440_00101), pcaF (DSM104440_00716), thlA (DSM104440_01781).
- Formate + Tetrahydrofolate => 10-Formyltetrahydrofolate. Tetrahydrofolate + Formate + ATP <=> ADP + Orthophosphate + 10-Formyltetrahydrofolate (R00943, EC 6.3.4.3). Catalysed by formate--tetrahydrofolate ligase: fhs (DSM104440_00755).
- 10-Formyltetrahydrofolate => 5,10-Methenyltetrahydrofolate. 5,10-Methenyltetrahydrofolate + H2O <=> 10-Formyltetrahydrofolate + H+ (R01655, EC 3.5.4.9). Catalysed by methylenetetrahydrofolate dehydrogenase (NADP+) / methenyltetrahydrofolate cyclohydrolase: folD (DSM104440_01722).
- 5,10-Methenyltetrahydrofolate => 5,10-Methylenetetrahydrofolate. 5,10-Methylenetetrahydrofolate + NADP+ <=> 5,10-Methenyltetrahydrofolate + NADPH (R01220, EC 1.5.1.5). Catalysed by methylenetetrahydrofolate dehydrogenase (NADP+) / methenyltetrahydrofolate cyclohydrolase: folD.
- 5,10-Methylenetetrahydrofolate => 5-Methyltetrahydrofolate. 5-Methyltetrahydrofolate + NAD+ <=> 5,10-Methylenetetrahydrofolate + NADH + H+ (R07168, EC 1.5.1.54). Catalysed by methylenetetrahydrofolate reductase (NADH): metF (DSM104440_03100).
- Acetate => Acetyl-CoA. ATP + Acetate + CoA <=> AMP + Diphosphate + Acetyl-CoA (R00235, EC 6.2.1.1). Catalysed by acetyl-CoA synthetase: acsA_2 (DSM104440_01218).
